One subsystem of EMBL GEMs Xiangella phaseoli CGMCC 4 7038, a genome-scale metabolic model of Xiangella phaseoli CGMCC 4 7038: 3 reactions and 2 genes.
The model file names no subsystems; reactions are grouped by the subsystem or pathway that their identifiers have in BiGG, VMH, KEGG or MetaCyc, so a group may be only a fragment of its pathway.

- CTP + H+ + H2O -> Ammonium + UTP in the cytosol. DCTP deaminase (EC 3.5.4.13), encoded by WP_092381415.1.
- Cytidine + ITP -> CMP + H+ + IDP in the cytosol. ITP:cytidine 5'-phosphotransferase (EC 2.7.1.48), encoded by WP_092378235.1.
- ITP + Uridine -> H+ + IDP + UMP in the cytosol. Uridine kinase (ITP:Uridine) (EC 2.7.1.48), encoded by WP_092378235.1.

Genes: WP_092381415.1, WP_092378235.1

Subsystem: Pyrimidine metabolism